A KEGG organism pathway
Organism: Oceanobacillus iheyensis (Prokaryotes > Bacteria > Bacilli > Oceanobacillus)
The steps and any description are KEGG's general ones. This genome's genes are matched to them by orthology.

[Genes]
* OB3033: hypothetical conserved protein [K10979]
* OB3034: hypothetical conserved protein [K01971; EC 6.5.1.1]

This pathway is Non-homologous end-joining - Oceanobacillus iheyensis.
KEGG pathway oih03450
Class: Genetic Information Processing > Replication and repair
